Erwinia amylovora P-21
======================

Carbohydrate-active enzymes of this genome, by CAZy family (locus or protein name [GenBank protein]).
Taxonomy ID: 552
Lineage: cellular organisms; Bacteria; Pseudomonadati; Pseudomonadota; Gammaproteobacteria; Enterobacterales; Erwiniaceae; Erwinia
Glycoside Hydrolases (GH) in 36 proteins; GlycosylTransferases (GT) in 48 proteins; Polysaccharide Lyases (PL) in 2 proteins; Carbohydrate Esterases (CE) in 3 proteins; Auxiliary Activitys (AA) in 1 proteins; Carbohydrate-Binding Modules (CBM) in 9 proteins

GH1
  ACEY2Z_14615 [XYP09452.1]
  ACEY2Z_14620 [XYP09453.1]
GH2
  ACEY2Z_12615 [XYP09097.1]
GH3
  ACEY2Z_11065 (BglX) [XYP08818.1]
  ACEY2Z_09910 (NagZ) [XYP08609.1]
GH8
  ACEY2Z_16875 [XYP11608.1]
GH13
  ACEY2Z_08250 [XYP11420.1]
  ACEY2Z_16265 [XYP09752.1]
  ACEY2Z_07010 (AmyA) [XYP11200.1]
GH15
  ACEY2Z_11100 [XYP08824.1]
GH19
  ACEY2Z_14265 (fragment) [XYP09387.1]
  ACEY2Z_14285 [XYP09391.1]
GH20
  ACEY2Z_15240 [XYP09563.1]
GH23
  ACEY2Z_04790 (MltF) [XYP10797.1]
  ACEY2Z_03180 (SltY) [XYP11491.1]
  ACEY2Z_09645 (EmtA) [XYP08561.1]
  ACEY2Z_14210 (MltC) [XYP09379.1]
GH23+CBM50+CBM50
  ACEY2Z_12965 (MltD) [XYP09163.1]
GH28
  ACEY2Z_06845 [XYP11173.1]
GH32
  ACEY2Z_09330 [XYP08500.1]
  ACEY2Z_08465 (fragment) [XYP11460.1]
GH37
  ACEY2Z_01815 [XYP10264.1]
  ACEY2Z_09625 (TreA) [XYP08557.1]
GH43
  ACEY2Z_03700 [XYP10604.1]
GH68
  ACEY2Z_17290 [XYP09942.1]
GH73
  ACEY2Z_04570 (FlgJ) [XYP10758.1]
  ACEY2Z_10030 (FlgJ) [XYP08632.1]
GH77
  ACEY2Z_16285 (MalQ) [XYP09755.1]
GH102
  ACEY2Z_13565 (MltA) [XYP09262.1]
GH103
  ACEY2Z_13170 (MltB) [XYP09189.1]
GH186
  ACEY2Z_05995 [XYP11018.1]
  ACEY2Z_10170 [XYP08659.1]
GHnc
  ACEY2Z_14270 [XYP09388.1]
  ACEY2Z_13325 [XYP09219.1]
GT2
  ACEY2Z_06535 [XYP11118.1]
  ACEY2Z_00445 [XYP10032.1]
  ACEY2Z_00405 [XYP10024.1]
  ACEY2Z_16895 (BcsA) [XYP09867.1]
  ACEY2Z_06520 [XYP11115.1]
  ACEY2Z_12450 [XYP09067.1]
  ACEY2Z_11820 (ArnC) [XYP08947.1]
  ACEY2Z_10165 (MdoH) [XYP08658.1]
  ACEY2Z_07135 [XYP11526.1]
  ACEY2Z_01555 [XYP10220.1]
  ACEY2Z_06605 [XYP11132.1]
GT4
  ACEY2Z_06550 [XYP11121.1]
  ACEY2Z_00455 [XYP10034.1]
  ACEY2Z_00420 [XYP10027.1]
  ACEY2Z_06530 [XYP11117.1]
  ACEY2Z_06610 [XYP11133.1]
  ACEY2Z_00425 [XYP10028.1]
GT5
  ACEY2Z_16330 (GlgA) [XYP09764.1]
GT8
  ACEY2Z_06850 [XYP11174.1]
GT9
  ACEY2Z_00465 (RfaF) [XYP10036.1]
  ACEY2Z_00460 (RfaC) [XYP10035.1]
  ACEY2Z_00415 [XYP10026.1]
  ACEY2Z_00430 (RfaQ) [XYP10029.1]
  ACEY2Z_00440 [XYP10031.1]
GT19
  ACEY2Z_04135 (LpxB) [XYP10679.1]
GT20
  ACEY2Z_07180 (OtsA) [XYP11228.1]
  ACEY2Z_06015 [XYP11022.1]
GT26
  ACEY2Z_00915 (WecG) [XYP10120.1]
GT28
  ACEY2Z_03495 (MurG) [XYP10565.1]
GT30
  ACEY2Z_00410 (WaaA) [XYP10025.1]
GT35
  ACEY2Z_16325 (GlgP) [XYP09763.1]
  ACEY2Z_16290 (MalP) [XYP09756.1]
GT41
  ACEY2Z_04470 [XYP10738.1]
GT51
  ACEY2Z_03960 (MrcB) [XYP10649.1]
  ACEY2Z_16215 (MrcA) [XYP09742.1]
  ACEY2Z_15510 (MtgA) [XYP09612.1]
GT56
  ACEY2Z_00905 [XYP10118.1]
GT81
  ACEY2Z_09885 [XYP08604.1]
GT83
  ACEY2Z_11805 (ArnT) [XYP08944.1]
GT107+GT107
  ACEY2Z_04625 [XYP10769.1]
GT111+GT8
  ACEY2Z_06595 [XYP11130.1]
GT119
  ACEY2Z_11685 (MrdB) [XYP08922.1]
  ACEY2Z_03490 (FtsW) [XYP10564.1]
GT120
  ACEY2Z_00910 (WzyE) [XYP10119.1]
GT121
  ACEY2Z_00450 [XYP10033.1]
GT122
  ACEY2Z_06525 [XYP11116.1]
GTnc
  ACEY2Z_11050 [XYP08815.1]
PL1
  ACEY2Z_13855 [XYP09313.1]
PL3
  ACEY2Z_14320 [XYP09397.1]
CE4
  ACEY2Z_12920 (PuuE) [XYP09156.1]
CE9
  ACEY2Z_11545 (NagA) [XYP08900.1]
CE11
  ACEY2Z_03525 (LpxC) [XYP10571.1]
AA10+CBM73
  ACEY2Z_03550 (GbpA) [XYP10576.1]
CBM5
  ACEY2Z_06300 [XYP11074.1]
CBM48+GH13
  ACEY2Z_16345 (GlgB) [XYP09767.1]
  ACEY2Z_16340 (GlgX) [XYP09766.1]
CBM50
  ACEY2Z_07355 (MepM) [XYP11261.1]
  ACEY2Z_13345 (NlpD) [XYP11584.1]
  ACEY2Z_12415 (LysM) [XYP09060.1]
CBM50+CBM50
  ACEY2Z_02250 (AmiB) [XYP11484.1]